# Ascorbate and aldarate metabolism - Methanolobus sediminis
KEGG pathway mseb00053
Organism: Methanolobus sediminis (Prokaryotes > Archaea > Methanobacteriota > Methanolobus)
Derived from the reference map by orthology, which does not show that the pathway is active here.
Class: Metabolism > Carbohydrate metabolism

Reactions:
UDP-glucose => UDP-glucuronate. UDP-glucose + H2O + 2 NAD+ <=> UDP-glucuronate + 2 NADH + 2 H+ (R00286, EC 1.1.1.22). Catalysed by UDPglucose 6-dehydrogenase: RE474_07235.
D-Glucuronolactone <=> D-Glucarate. D-Glucuronolactone + NAD+ + 2 H2O <=> D-Glucarate + NADH + H+ (R02957, EC 1.2.1.3). Catalysed by aldehyde dehydrogenase (NAD+): RE474_00465.
2,5-Dioxopentanoate <=> 2-Oxoglutarate. 2,5-Dioxopentanoate + NADP+ + H2O <=> 2-Oxoglutarate + NADPH + H+ (R00264, EC 1.2.1.3). Catalysed by aldehyde dehydrogenase (NAD+): RE474_00465.
